Ascorbate and aldarate metabolism - Cohnella abietis
KEGG pathway cohn00053
Organism: Cohnella abietis (Prokaryotes > Bacteria > Bacilli > Cohnella)
The steps and any description are KEGG's general ones. This genome's genes are matched to them by orthology.
Class: Metabolism > Carbohydrate metabolism

UDP-GlcA/GalA biosynthesis, UDP-Glc => UDP-GlcA => UDP-GalA (module M00999, complete in this genome):
(1) UDP-glucose => UDP-glucuronate. UDP-glucose + H2O + 2 NAD+ <=> UDP-glucuronate + 2 NADH + 2 H+ (R00286, EC 1.1.1.22). Catalysed by UDPglucose 6-dehydrogenase: KCTCHS21_07440, tuaD_1 (KCTCHS21_12080), tuaD_2 (KCTCHS21_15000), KCTCHS21_54910.
(2) UDP-glucuronate <=> UDP-D-galacturonate (R01385, EC 5.1.3.6). Catalysed by UDP-glucuronate 4-epimerase: uge (KCTCHS21_14950).

Further reactions:
  L-Gulonate <=> L-Gulono-1,4-lactone. L-Gulono-1,4-lactone + H2O <=> L-Gulonate (R02933, EC 3.1.1.17). Catalysed by gluconolactonase: KCTCHS21_09950.
  L-Ribulose 5-phosphate <=> D-Xylulose 5-phosphate (R05850, EC 5.1.3.4). Catalysed by L-ribulose-5-phosphate 4-epimerase: araD (KCTCHS21_11240).
  D-Glucuronolactone <=> D-Glucarate. D-Glucuronolactone + NAD+ + 2 H2O <=> D-Glucarate + NADH + H+ (R02957, EC 1.2.1.3). Catalysed by aldehyde dehydrogenase (NAD+): ywdH (KCTCHS21_47560).
  2,5-Dioxopentanoate <=> 2-Oxoglutarate. 2,5-Dioxopentanoate + NADP+ + H2O <=> 2-Oxoglutarate + NADPH + H+ (R00264, EC 1.2.1.3). Catalysed by aldehyde dehydrogenase (NAD+): ywdH.

Modules complete in this genome:
  UDP-GlcA/GalA biosynthesis, UDP-Glc => UDP-GlcA => UDP-GalA (M00999)
